Gluconeogenesis in Desmonostoc muscorum LEGE 12446

Class: Carbohydrate biosynthesis. Proteins placed by automatic annotation (unreviewed entries).

Member: pyruvate, water dikinase (EC 2.7.9.2). Genes: IQ276_32575 (A0A8J7A174), ppsA (IQ276_15480, A0A8J7AE33), IQ276_04910 (A0A8J7DES8)
  pyruvate + ATP + H2O = phosphoenolpyruvate + AMP + phosphate + 2 H(+) [RHEA:11364]
Member: triose-phosphate isomerase (EC 5.3.1.1). Genes: tpiA (IQ276_04470, A0A8J6ZSL2)
  D-glyceraldehyde 3-phosphate = dihydroxyacetone phosphate [RHEA:18585]
